Malonyl-CoA biosynthesis in Novipirellula galeiformis

Class: Lipid metabolism. Proteins placed by automatic annotation (unreviewed entries).

Sub-pathway: malonyl-CoA from acetyl-CoA
Step 1 of 1: biotin carboxylase (EC 6.3.4.14). Genes: accC (Pla52o_19830, A0A5C6CHB9)
  N(6)-biotinyl-L-lysyl-[protein] + hydrogencarbonate + ATP = N(6)-carboxybiotinyl-L-lysyl-[protein] + ADP + phosphate + H(+) [RHEA:13501]
Step 1 of 1: acetyl-CoA carboxytransferase (EC 2.1.3.15). Genes: accD (Pla52o_57690, A0A5C6BCW5), accA (Pla52o_02670, A0A5C6CS78)
  N(6)-carboxybiotinyl-L-lysyl-[protein] + acetyl-CoA = N(6)-biotinyl-L-lysyl-[protein] + malonyl-CoA [RHEA:54728]
